tRNA modification in Candidatus Nanosynbacter lyticus TM7x

Genome GCF_000803625.1 (Other_Bacteria); 17 of 67 orthologous groups present.

- DusA, tRNA-dihydrouridine synthase (COG0042; EC 1.3.1.91): TM7x_RS04175 (WP_039327218.1, 376 aa)
- MiaA, tRNA A37 N6-isopentenylltransferase MiaA (COG0324; EC 2.5.1.75): TM7x_RS00520 (WP_039326844.1, 296 aa)
- TsaB, tRNA A37 threonylcarbamoyladenosine modification protein TsaB (COG1214): TM7x_RS03885 (WP_082001368.1, 124 aa)
- TsaC, tRNA A37 threonylcarbamoyladenosine synthetase subunit TsaC/SUA5/YrdC (COG0009; EC 2.7.7.87): TM7x_RS01630 (WP_039327305.1, 185 aa)
- TsaD, tRNA A37 threonylcarbamoyltransferase TsaD (COG0533; EC 2.3.1.234): TM7x_RS00165 (WP_039326731.1, 356 aa)
- TsaE, tRNA A37 threonylcarbamoyladenosine biosynthesis protein TsaE (COG0802): TM7x_RS03050 (WP_138074097.1, 152 aa)
- Trm11, tRNA G10 N-methylase Trm11 (COG1041; EC 2.1.1.214): TM7x_RS01065 (WP_039327070.1, 397 aa)
- TrmB, tRNA G46 N7-methylase TrmB (COG0220; EC 2.1.1.33): TM7x_RS03305 (WP_052198864.1, 214 aa)
- TrmD, tRNA G37 N-methylase TrmD (COG0336; EC 2.1.1.228): TM7x_RS02560 (WP_039327619.1, 222 aa)
- MnmA, tRNA U34 2-thiouridine synthase MnmA/TrmU, contains the PP-loop ATPase domain (COG0482; EC 2.8.1.13): TM7x_RS02785 (WP_138074090.1, 344 aa)
- SpoU, tRNA G18 (ribose-2'-O)-methylase SpoU (COG0566; EC 2.1.1.34): TM7x_RS02105 (WP_039327469.1, 178 aa), TM7x_RS04130 (WP_039327530.1, 186 aa)
- RluF, tRNA(Tyr)-35 pseudouridylate synthase RluF (COG1187): TM7x_RS01290 (WP_039327152.1, 234 aa)
- Tgt, Queuine/archaeosine tRNA-ribosyltransferase (COG0343; EC 2.4.2.29): TM7x_RS01980 (WP_039327429.1, 403 aa)
- TilS, tRNA(Ile)-lysidine synthase TilS/MesJ or tRNA-C32 2-thiocytidine synthase TtcA (COG0037; EC 6.3.4.19;EC 2.8.1.-): TM7x_RS03900 (WP_052198863.1, 278 aa)
- TrmA, tRNA/tmRNA/rRNA uracil-C5-methylase, TrmA/RlmC/RlmD family (COG2265; EC 2.1.1.35;EC 2.1.1.189;EC 2.1.1.190): TM7x_RS01485 (WP_039327233.1, 436 aa)
- TapT, tRNA-U47 aminocarboxypropyltransferase TapT (COG1187; EC:2.5.1.25): TM7x_RS01290 (WP_039327152.1, 234 aa)
- TruB, tRNA-U55 pseudouridine synthase TruB (COG0130; EC 5.4.99.25): TM7x_RS00320 (WP_039326775.1, 218 aa)
Not found in this genome: MiaB (COG0621), MiaE (COG4445), TcdA (COG1179), Bud32 (COG3642), Pcc1 (COG2892), MnmC (COG4121), MnmE (COG0486), MnmG (COG0445), PcnB (COG0617), QueA (COG0809), QueC (COG0603), QueD (COG0720), QueE (COG0602), QueFC (COG0780), QueG (COG1600), CCA1 (COG1746), Cgi121 (COG1617), Gcd14 (COG2519), Pus10 (COG1258), SEN2 (COG1676), SelU (COG2603), TadA (COG0590), Tan1 (COG1818), Thg1 (COG4021), TiaS (COG1571), TmcA (COG1444), TmcAL (COG1323), Trl1 (COG5324), Trm4 (COG0144), Trm5 (COG2520), Trm7 (COG0293), TrmFO (COG1206), TrmJ (COG0565), Dcm (COG0270), CmoB (COG0500), CmoM (COG2227), TrmK (COG2384), TrmL (COG0219), TrmN6 (COG4123), TrmO (COG1720), TrmR (COG4122), TrmY (COG1901), Trm1 (COG1867), Trm10 (COG2419), Trm14 (COG0116), TruA (COG0101), TruD (COG0585), Tyw1 (COG0731), Tyw3 (COG1590),  (COG2117)
